Organism: Marinithermofilum abyssi. Proteins placed by automatic annotation (unreviewed entries).

Sub-pathway: FMN from riboflavin (ATP route)
Step 1 of 1: riboflavin kinase (EC 2.7.1.26); FAD synthase (EC 2.7.7.2). Genes: ribC (GCM10011571_29110, A0A8J2YE69)
  riboflavin + ATP = FMN + ADP + H(+) [RHEA:14357]
  FMN + ATP + H(+) = FAD + diphosphate [RHEA:17237]

Pathway: FMN biosynthesis (cofactor biosynthesis) in Marinithermofilum abyssi.
